Organism: Lactuca sativa
Source: MapMan bin assignment (PLAZA 5.0)

Genes assigned to this bin (5):
Lsat_1_v5_gn_8_131680 Lsat_1_v5_gn_2_720 Lsat_1_v5_gn_3_67921 Lsat_1_v5_gn_2_700 Lsat_1_v5_gn_2_660

MapMan bin: Multi-process regulation > UPR (Unfolded Protein Response) signalling > IRE1-bZIP60 pathway > bifunctional protein kinase and ribonuclease (IRE1)
Identifier: 27.11.1.1
Parent bin: Multi-process regulation > UPR (Unfolded Protein Response) signalling > IRE1-bZIP60 pathway
